Tricarboxylic acid cycle in Enorma massiliensis

Class: Carbohydrate metabolism. Proteins placed by automatic annotation (unreviewed entries).

Other members. Genes: B5G21_07500 (A0A1Y3U0P6)
